MapMan bin: Coenzyme metabolism > tetrapyrrol biosynthesis > uroporphyrinogen III formation
Species: Medicago truncatula
Database: MapMan bin assignment (PLAZA 5.0)
Identifier: 7.12.2
Parent bin: Coenzyme metabolism > tetrapyrrol biosynthesis
Child terms with annotated genes: Coenzyme metabolism > tetrapyrrol biosynthesis > uroporphyrinogen III formation > porphobilinogen synthase (1); Coenzyme metabolism > tetrapyrrol biosynthesis > uroporphyrinogen III formation > porphobilinogen deaminase (1); Coenzyme metabolism > tetrapyrrol biosynthesis > uroporphyrinogen III formation > uroporphyrinogen III synthase (1)

Coenzyme metabolism > tetrapyrrol biosynthesis > uroporphyrinogen III formation > porphobilinogen synthase (1):
Medtr3g088610

Coenzyme metabolism > tetrapyrrol biosynthesis > uroporphyrinogen III formation > porphobilinogen deaminase (1):
Medtr4g076600

Coenzyme metabolism > tetrapyrrol biosynthesis > uroporphyrinogen III formation > uroporphyrinogen III synthase (1):
- Medtr3g101350
